Pregnenolone biosynthesis

Organism: Saccharomyces cerevisiae
Source: Reactome R-SCE-196108; GO: C21-steroid hormone biosynthetic process (GO:0006700)

Inferred computationally, by protein orthology, from the curated human pathway; names of forms and residue numbers follow that pathway's proteins.

Evidence (PubMed): 11181954, 15583024

Part of: Metabolism of steroid hormones

Steps:

Step 1. Reduction of isocaproaldehyde to 4-methylpentan-1-ol
Equation: H+ + ISCAL + NADPH => NADP+ + MePeOH
Compartment: cytosol
Catalyst: Homologues of AKR1B1, aldose reductase (NADPH) activity (EC 1.1.1.21)
Where:
  ISCAL = 4-methylpentanal
  MePeOH = 4-methylpentan-1-ol
  Homologues of AKR1B1 = any of AKR1B1 (GCY1), AKR1B1 (ARA1), AKR1B1 (YJR096W), AKR1B1 (YDL124W), AKR1B1 (YPR1)
Evidence (PubMed): 8645003, 15181092

Participating genes (5): ARA1, GCY1, YDL124W, YJR096W, YPR1